Fatty acid beta-oxidation in Marinithermus hydrothermalis DSM 14884

Class: Lipid metabolism. Proteins placed by automatic annotation (unreviewed entries).

Member: 3-hydroxyacyl-CoA dehydrogenase (EC 1.1.1.35). Genes: Marky_1387 (F2NLM3)
  a (3S)-3-hydroxyacyl-CoA + NAD(+) = a 3-oxoacyl-CoA + NADH + H(+) [RHEA:22432]
